Organism: Klebsiella terrigena. Proteins placed by automatic annotation (unreviewed entries).

Sub-pathway: dimethylallyl diphosphate from (2E)-4-hydroxy-3-methylbutenyl diphosphate
Step 1 of 1: 4-hydroxy-3-methylbut-2-enyl diphosphate reductase (EC 1.17.7.4). Genes: ispH (NCTC9997_05262, A0A6D1SB92)
  isopentenyl diphosphate + 2 oxidized [2Fe-2S]-[ferredoxin] + H2O = (2E)-4-hydroxy-3-methylbut-2-enyl diphosphate + 2 reduced [2Fe-2S]-[ferredoxin] + 2 H(+) [RHEA:24488]
  dimethylallyl diphosphate + 2 oxidized [2Fe-2S]-[ferredoxin] + H2O = (2E)-4-hydroxy-3-methylbut-2-enyl diphosphate + 2 reduced [2Fe-2S]-[ferredoxin] + 2 H(+) [RHEA:24825]

Pathway: dimethylallyl diphosphate biosynthesis (isoprenoid biosynthesis) in Klebsiella terrigena.
